Organism: Zostera marina
Source: MapMan bin assignment (PLAZA 5.0)

Genes assigned to this bin (2):
- Zosma02g17410
- Zosma05g13080

MapMan bin: Cytoskeleton organisation > actin and tubulin folding > Prefoldin co-chaperone complex > component PFD2
Identifier: 20.3.2.2
Parent bin: Cytoskeleton organisation > actin and tubulin folding > Prefoldin co-chaperone complex
